Organism: Drosophila melanogaster

Receptors in cell-cell communication lists:
LpR2: listed by FlyPhoneDB2; other; moderate rank; prediction
Np: listed by FlyPhoneDB2; other; moderate rank; prediction
ltl: listed by FlyPhoneDB2; other; moderate rank; prediction
mew (Integrin alpha-PS1): listed by FlyPhoneDB2; other; moderate rank; prediction
trn: listed by FlyPhoneDB2; other; moderate rank; prediction

Ligand: CG8172